Streptococcus dysgalactiae subsp. equisimilis MGCS35856

Carbohydrate-active enzymes of this genome, by CAZy family (locus or protein name [GenBank protein]).
Taxonomy ID: 119602
Lineage: cellular organisms; Bacteria; Bacillati; Bacillota; Bacilli; Lactobacillales; Streptococcaceae; Streptococcus; Streptococcus dysgalactiae group; Streptococcus dysgalactiae
Glycoside Hydrolases (GH) in 32 proteins; GlycosylTransferases (GT) in 16 proteins; Polysaccharide Lyases (PL) in 3 proteins; Carbohydrate Esterases (CE) in 2 proteins; Carbohydrate-Binding Modules (CBM) in 8 proteins

GH1 (3): ABVA27_03155 [XHW64311.1]; ABVA27_07930 [XHW63260.1]; ABVA27_06625 [XHW63009.1]
GH2 (2): ABVA27_07010 (UidA) [XHW63081.1]; ABVA27_07880 [XHW63250.1]
GH3 (1): ABVA27_06975 [XHW63074.1]
GH13 (5): ABVA27_01310 (DexB) [XHW63983.1]; ABVA27_02975 [XHW64278.1]; ABVA27_09095 [XHW63469.1]; ABVA27_10340 (TreC) [XHW63699.1]; ABVA27_01830 [XHW64072.1]
GH23 (1): ABVA27_04975 [XHW64656.1]
GH25 (1): ABVA27_03325 [XHW64345.1]
GH32 (1): ABVA27_08960 [XHW63442.1]
GH35 (1): ABVA27_03625 [XHW64401.1]
GH38 (1): ABVA27_07950 [XHW63264.1]
GH73 (3): ABVA27_08755 [XHW63404.1]; ABVA27_04295 [XHW64529.1]; ABVA27_04290 [XHW64528.1]
GH77 (1): ABVA27_06485 (MalQ) [XHW62983.1]
GH84 (1): ABVA27_07935 [XHW63261.1]
GH88 (1): ABVA27_03475 [XHW64373.1]
GH92 (1): ABVA27_07920 [XHW63258.1]
GH125 (1): ABVA27_07945 [XHW63263.1]
GHnc (4): ABVA27_10735 [XHW63770.1]; ABVA27_01575 [XHW64033.1]; ABVA27_05070 [XHW64673.1]; ABVA27_08920 [XHW63434.1]
GT2 (4): ABVA27_02945 [XHW64273.1]; ABVA27_03990 [XHW64468.1]; ABVA27_04005 [XHW64471.1]; ABVA27_04015 [XHW64473.1]
GT4 (4): ABVA27_02980 [XHW64279.1]; ABVA27_02985 [XHW64280.1]; ABVA27_04030 [XHW64476.1]; ABVA27_03985 (Cps2T) [XHW64467.1]
GT5 (1): ABVA27_03830 (GlgA) [XHW64438.1]
GT28 (1): ABVA27_07525 [XHW63184.1]
GT35 (1): ABVA27_06480 (GlgP) [XHW62982.1]
GT51 (3): ABVA27_00765 (Pbp1B) [XHW63885.1]; ABVA27_08235 (Pbp1A) [XHW63306.1]; ABVA27_10190 (Pbp2A) [XHW63672.1]
GT119 (2): ABVA27_03710 [XHW64415.1]; ABVA27_03360 [XHW64352.1]
PL12 (1): ABVA27_03455 [XHW64369.1]
PLnc (1): ABVA27_09740 [XHW63589.1]
CE4 (1): ABVA27_07080 [XHW63095.1]
CE9 (1): ABVA27_08405 (NagA) [XHW63339.1]
CBM34+GH13 (1): ABVA27_06535 [XHW62993.1]
CBM41+CBM41+CBM48+GH13 (1): ABVA27_01315 [XHW63984.1]
CBM41+CBM48+GH13 (1): ABVA27_03810 (PulA) [XHW64776.1]
CBM48+GH13 (1): ABVA27_03815 (GlgB) [XHW64435.1]
CBM50 (1): ABVA27_02715 [XHW64236.1]
CBM70+PL8 (1): ABVA27_03505 [XHW64379.1]